A KEGG organism pathway
Organism: Momordica charantia (bitter melon) (Eukaryotes > Plants > Eudicots > Cucumber family)
Genes are placed on KEGG's reference pathway by orthology. The organism may not use every step.

Reactions
* Cadaverine => 5-Aminopentanal. Cadaverine + H2O + Oxygen <=> 5-Aminopentanal + Ammonia + Hydrogen peroxide (R06740, EC 1.4.3.21). Catalysed by primary-amine oxidase: 111006817, 111009573, AO1 (111009785), 111025981, 111026010.
* L-Phenylalanine <=> Phenylpyruvate. L-Phenylalanine + 2-Oxoglutarate <=> Phenylpyruvate + L-Glutamate (R00694, EC 2.6.1.1, 2.6.1.5, 2.6.1.9). Catalysed by aspartate aminotransferase, chloroplastic: ASP5 (111004798); tyrosine aminotransferase: TAT7 (111010585), 111017967, 111017981; histidinol-phosphate aminotransferase: HISN6B (111004844); aspartate aminotransferase, cytoplasmic: ASP3 (111005162); aspartate aminotransferase, mitochondrial: 111013883, ASP1 (111016746); bifunctional aspartate aminotransferase and glutamate/aspartate-prephenate aminotransferase: AAT (111008458).
* N-Methylputrescine => 1-Methylpyrrolinium. N-Methylputrescine + Oxygen + H+ <=> 1-Methylpyrrolinium + Hydrogen peroxide + Ammonia (R04027, EC 1.4.3.21). Catalysed by primary-amine oxidase: 111006817, 111009573, AO1, 111025981, 111026010.
* Tropinone => Tropine. Tropine + NADP+ <=> Tropinone + NADPH + H+ (R02832, EC 1.1.1.206). Catalysed by tropinone reductase I: 111010272, 111012129, 111015115, 111015116, 111025533.

Compounds on the reference map, across all species
L-Lysine; L-Phenylalanine; Malonyl-CoA; Putrescine; Phenylpyruvate; Nicotinate; L-Isoleucine; L-Pipecolate; (S)-2,3,4,5-Tetrahydropyridine-2-carboxylate; Tropine; Nicotine; Tropinone; N-Methylnicotinate; Cocaine; Tropate; Atropine; Cadaverine; Piperidine; Scopolamine; L-Hyoscyamine; Pseudotropine; 13-Hydroxylupanine; N-Methylputrescine; 6-Amino-2-oxohexanoate; (6S)-Hydroxyhyoscyamine; Piperine; L-2-Aminoadipate 6-semialdehyde; Delta1-Piperideine-2-carboxylate; 13-(2-Methylcrotonoyl)oxylupanine; Phenyllactate; Senecionine; Retronecine; 1-Methylpyrrolinium; Hygrine; Anabasine; Piperideine; Pelletierine; L-(+)-Anaferine; N-Methylpelletierine; Slaframine; sym-Homospermidine; Cuscohygrine; Nornicotine; Lobeline; Anatabine; Lobelanine; (-)-Sedamine; Swainsonine; Cytisine; Lupanine; Lupinine; (-)-Sparteine; Calystegin A3; Ecgonine; Littorine; Pseudopelletierine; Trachelanthamidine; Ecgonine methyl ester; Pseudoecgonine; Pseudoecgonyl-CoA; Acetyltropine; Acetylpseudotropine; Anatalline; 5-Aminopentanal; Senecionine N-oxide; (R)-Phenyllactyl-CoA; 3,6-Dihydronicotinic acid; 1-Indolizidinone; 3,6-Dihydropyridine; 17-Oxosparteine; Ecgonone methyl ester; 4-(1-Methyl-2-pyrrolidinyl)-3-oxobutanoate; Phenyllactylglucose; Hyoscyamine aldehyde; Ecgonone; Methyl nicotinate; 3-Oxoglutarate

Name of this pathway: Tropane, piperidine and pyridine alkaloid biosynthesis - Momordica charantia (bitter melon)
KEGG pathway mcha00960
Class: Metabolism > Biosynthesis of other secondary metabolites

Related pathways
* Lysine biosynthesis; Arginine and proline metabolism; Phenylalanine metabolism; Phenylalanine, tyrosine and tryptophan biosynthesis; Nicotinate and nicotinamide metabolism; Biotin metabolism
